Pathway: Fatty acid biosynthesis - Gloeocapsopsis dulcis
KEGG pathway gdu00061
Organism: Gloeocapsopsis dulcis (Prokaryotes > Bacteria > Cyanobacteriota > Gloeocapsopsis)
Projected from a reference pathway through KEGG orthologs, so not all of it need apply to this organism.
Class: Metabolism > Lipid metabolism

Fatty acid biosynthesis, elongation (module M00083, complete in this genome)
(1) Acetyl-[acyl-carrier protein] + Malonyl-[acyl-carrier protein] => Acetoacetyl-[acp]. Acetyl-[acyl-carrier protein] + Malonyl-[acyl-carrier protein] <=> Acetoacetyl-[acp] + CO2 + Acyl-carrier protein (R04355, EC 2.3.1.179). Catalysed by 3-oxoacyl-[acyl-carrier-protein] synthase II: P0S91_22100, fabF (P0S91_04440).
(2) Acetoacetyl-[acp] <=> (3R)-3-Hydroxybutanoyl-[acyl-carrier protein]. (3R)-3-Hydroxybutanoyl-[acyl-carrier protein] + NADP+ <=> Acetoacetyl-[acp] + NADPH + H+ (R04533, EC 1.1.1.100). Catalysed by 3-oxoacyl-[acyl-carrier protein] reductase: P0S91_08310, P0S91_13010, fabG (P0S91_16665), P0S91_20035, P0S91_06320, P0S91_07305.
(3) (3R)-3-Hydroxybutanoyl-[acyl-carrier protein] <=> But-2-enoyl-[acyl-carrier protein]. (3R)-3-Hydroxybutanoyl-[acyl-carrier protein] <=> But-2-enoyl-[acyl-carrier protein] + H2O (R04428, EC 4.2.1.59). Catalysed by 3-hydroxyacyl-[acyl-carrier-protein] dehydratase: fabZ (P0S91_23770).
(4) But-2-enoyl-[acyl-carrier protein] <=> Butyryl-[acp]. Butyryl-[acp] + NAD+ <=> But-2-enoyl-[acyl-carrier protein] + NADH + H+ (R04429, EC 1.3.1.9). Catalysed by enoyl-[acyl-carrier protein] reductase I: fabI (P0S91_13060). Alternatively: Butyryl-[acp] + NADP+ <=> But-2-enoyl-[acyl-carrier protein] + NADPH + H+ (R04430, EC 1.3.1.10). Catalysed by enoyl-[acyl-carrier protein] reductase I: fabI.
(5) Butyryl-[acp] + Malonyl-[acyl-carrier protein] => 3-Oxohexanoyl-[acp]. Butyryl-[acp] + Malonyl-[acyl-carrier protein] <=> 3-Oxohexanoyl-[acp] + CO2 + Acyl-carrier protein (R04952, EC 2.3.1.179). Catalysed by 3-oxoacyl-[acyl-carrier-protein] synthase II: P0S91_22100, fabF.
(6) 3-Oxohexanoyl-[acp] <=> (3R)-3-Hydroxyhexanoyl-[acyl-carrier protein]. (3R)-3-Hydroxyhexanoyl-[acyl-carrier protein] + NADP+ <=> 3-Oxohexanoyl-[acp] + NADPH + H+ (R04953, EC 1.1.1.100). Catalysed by 3-oxoacyl-[acyl-carrier protein] reductase: P0S91_08310, P0S91_13010, fabG, P0S91_20035, P0S91_06320, P0S91_07305.
(7) (3R)-3-Hydroxyhexanoyl-[acyl-carrier protein] <=> trans-Hex-2-enoyl-[acp]. (3R)-3-Hydroxyhexanoyl-[acyl-carrier protein] <=> trans-Hex-2-enoyl-[acp] + H2O (R04954, EC 4.2.1.59). Catalysed by 3-hydroxyacyl-[acyl-carrier-protein] dehydratase: fabZ.
(8) trans-Hex-2-enoyl-[acp] <=> Hexanoyl-[acp]. Hexanoyl-[acp] + NAD+ <=> trans-Hex-2-enoyl-[acp] + NADH + H+ (R04955, EC 1.3.1.9). Catalysed by enoyl-[acyl-carrier protein] reductase I: fabI. Alternatively: Hexanoyl-[acp] + NADP+ <=> trans-Hex-2-enoyl-[acp] + NADPH + H+ (R04956, EC 1.3.1.10). Catalysed by enoyl-[acyl-carrier protein] reductase I: fabI.
(9) Hexanoyl-[acp] + Malonyl-[acyl-carrier protein] => 3-Oxooctanoyl-[acp]. Hexanoyl-[acp] + Malonyl-[acyl-carrier protein] <=> 3-Oxooctanoyl-[acp] + CO2 + Acyl-carrier protein (R04957, EC 2.3.1.179). Catalysed by 3-oxoacyl-[acyl-carrier-protein] synthase II: P0S91_22100, fabF.
(10) 3-Oxooctanoyl-[acp] <=> (3R)-3-Hydroxyoctanoyl-[acyl-carrier protein]. (3R)-3-Hydroxyoctanoyl-[acyl-carrier protein] + NADP+ <=> 3-Oxooctanoyl-[acp] + NADPH + H+ (R04536, EC 1.1.1.100). Catalysed by 3-oxoacyl-[acyl-carrier protein] reductase: P0S91_08310, P0S91_13010, fabG, P0S91_20035, P0S91_06320, P0S91_07305.
(11) (3R)-3-Hydroxyoctanoyl-[acyl-carrier protein] <=> trans-Oct-2-enoyl-[acp]. (3R)-3-Hydroxyoctanoyl-[acyl-carrier protein] <=> trans-Oct-2-enoyl-[acp] + H2O (R04537, EC 4.2.1.59). Catalysed by 3-hydroxyacyl-[acyl-carrier-protein] dehydratase: fabZ.
(12) trans-Oct-2-enoyl-[acp] <=> Octanoyl-[acp]. Octanoyl-[acp] + NAD+ <=> trans-Oct-2-enoyl-[acp] + NADH + H+ (R04958, EC 1.3.1.9). Catalysed by enoyl-[acyl-carrier protein] reductase I: fabI. Alternatively: Octanoyl-[acp] + NADP+ <=> trans-Oct-2-enoyl-[acp] + NADPH + H+ (R04959, EC 1.3.1.10). Catalysed by enoyl-[acyl-carrier protein] reductase I: fabI.
(13) Octanoyl-[acp] + Malonyl-[acyl-carrier protein] => 3-Oxodecanoyl-[acp]. Octanoyl-[acp] + Malonyl-[acyl-carrier protein] <=> 3-Oxodecanoyl-[acp] + CO2 + Acyl-carrier protein (R04960, EC 2.3.1.179). Catalysed by 3-oxoacyl-[acyl-carrier-protein] synthase II: P0S91_22100, fabF.
(14) 3-Oxodecanoyl-[acp] <=> (3R)-3-Hydroxydecanoyl-[acyl-carrier protein]. (3R)-3-Hydroxydecanoyl-[acyl-carrier protein] + NADP+ <=> 3-Oxodecanoyl-[acp] + NADPH (R04534, EC 1.1.1.100). Catalysed by 3-oxoacyl-[acyl-carrier protein] reductase: P0S91_08310, P0S91_13010, fabG, P0S91_20035, P0S91_06320, P0S91_07305.
(15) (3R)-3-Hydroxydecanoyl-[acyl-carrier protein] <=> trans-Dec-2-enoyl-[acp]. (3R)-3-Hydroxydecanoyl-[acyl-carrier protein] <=> trans-Dec-2-enoyl-[acp] + H2O (R04535, EC 4.2.1.59). Catalysed by 3-hydroxyacyl-[acyl-carrier-protein] dehydratase: fabZ.
(16) trans-Dec-2-enoyl-[acp] <=> Decanoyl-[acp]. Decanoyl-[acp] + NAD+ <=> trans-Dec-2-enoyl-[acp] + NADH + H+ (R04961, EC 1.3.1.9). Catalysed by enoyl-[acyl-carrier protein] reductase I: fabI. Alternatively: Decanoyl-[acp] + NADP+ <=> trans-Dec-2-enoyl-[acp] + NADPH + H+ (R04962, EC 1.3.1.10). Catalysed by enoyl-[acyl-carrier protein] reductase I: fabI.
(17) Decanoyl-[acp] + Malonyl-[acyl-carrier protein] => 3-Oxododecanoyl-[acp]. Decanoyl-[acp] + Malonyl-[acyl-carrier protein] <=> 3-Oxododecanoyl-[acp] + CO2 + Acyl-carrier protein (R04963, EC 2.3.1.179). Catalysed by 3-oxoacyl-[acyl-carrier-protein] synthase II: P0S91_22100, fabF.
(18) 3-Oxododecanoyl-[acp] <=> (3R)-3-Hydroxydodecanoyl-[acyl-carrier protein]. (3R)-3-Hydroxydodecanoyl-[acyl-carrier protein] + NADP+ <=> 3-Oxododecanoyl-[acp] + NADPH + H+ (R04964, EC 1.1.1.100). Catalysed by 3-oxoacyl-[acyl-carrier protein] reductase: P0S91_08310, P0S91_13010, fabG, P0S91_20035, P0S91_06320, P0S91_07305.
(19) (3R)-3-Hydroxydodecanoyl-[acyl-carrier protein] <=> trans-Dodec-2-enoyl-[acp]. (3R)-3-Hydroxydodecanoyl-[acyl-carrier protein] <=> trans-Dodec-2-enoyl-[acp] + H2O (R04965, EC 4.2.1.59). Catalysed by 3-hydroxyacyl-[acyl-carrier-protein] dehydratase: fabZ.
(20) trans-Dodec-2-enoyl-[acp] <=> Dodecanoyl-[acyl-carrier protein]. Dodecanoyl-[acyl-carrier protein] + NAD+ <=> trans-Dodec-2-enoyl-[acp] + NADH + H+ (R04724, EC 1.3.1.9). Catalysed by enoyl-[acyl-carrier protein] reductase I: fabI. Alternatively: Dodecanoyl-[acyl-carrier protein] + NADP+ <=> trans-Dodec-2-enoyl-[acp] + NADPH + H+ (R04725, EC 1.3.1.10). Catalysed by enoyl-[acyl-carrier protein] reductase I: fabI.
(21) Dodecanoyl-[acyl-carrier protein] + Malonyl-[acyl-carrier protein] => 3-Oxotetradecanoyl-[acp]. Dodecanoyl-[acyl-carrier protein] + Malonyl-[acyl-carrier protein] <=> 3-Oxotetradecanoyl-[acp] + CO2 + Acyl-carrier protein (R04726, EC 2.3.1.179). Catalysed by 3-oxoacyl-[acyl-carrier-protein] synthase II: P0S91_22100, fabF.
(22) 3-Oxotetradecanoyl-[acp] <=> (3R)-3-Hydroxytetradecanoyl-[acyl-carrier protein]. (3R)-3-Hydroxytetradecanoyl-[acyl-carrier protein] + NADP+ <=> 3-Oxotetradecanoyl-[acp] + NADPH + H+ (R04566, EC 1.1.1.100). Catalysed by 3-oxoacyl-[acyl-carrier protein] reductase: P0S91_08310, P0S91_13010, fabG, P0S91_20035, P0S91_06320, P0S91_07305.
(23) (3R)-3-Hydroxytetradecanoyl-[acyl-carrier protein] <=> trans-Tetradec-2-enoyl-[acp]. (3R)-3-Hydroxytetradecanoyl-[acyl-carrier protein] <=> trans-Tetradec-2-enoyl-[acp] + H2O (R04568, EC 4.2.1.59). Catalysed by 3-hydroxyacyl-[acyl-carrier-protein] dehydratase: fabZ.
(24) trans-Tetradec-2-enoyl-[acp] <=> Tetradecanoyl-[acp]. Tetradecanoyl-[acp] + NAD+ <=> trans-Tetradec-2-enoyl-[acp] + NADH + H+ (R04966, EC 1.3.1.9). Catalysed by enoyl-[acyl-carrier protein] reductase I: fabI. Alternatively: Tetradecanoyl-[acp] + NADP+ <=> trans-Tetradec-2-enoyl-[acp] + NADPH + H+ (R04967, EC 1.3.1.10). Catalysed by enoyl-[acyl-carrier protein] reductase I: fabI.
(25) Tetradecanoyl-[acp] + Malonyl-[acyl-carrier protein] => 3-Oxohexadecanoyl-[acp]. Tetradecanoyl-[acp] + Malonyl-[acyl-carrier protein] <=> 3-Oxohexadecanoyl-[acp] + CO2 + Acyl-carrier protein (R04968, EC 2.3.1.179). Catalysed by 3-oxoacyl-[acyl-carrier-protein] synthase II: P0S91_22100, fabF.
(26) 3-Oxohexadecanoyl-[acp] <=> (3R)-3-Hydroxypalmitoyl-[acyl-carrier protein]. (3R)-3-Hydroxypalmitoyl-[acyl-carrier protein] + NADP+ <=> 3-Oxohexadecanoyl-[acp] + NADPH + H+ (R04543, EC 1.1.1.100). Catalysed by 3-oxoacyl-[acyl-carrier protein] reductase: P0S91_08310, P0S91_13010, fabG, P0S91_20035, P0S91_06320, P0S91_07305.
(27) (3R)-3-Hydroxypalmitoyl-[acyl-carrier protein] <=> trans-Hexadec-2-enoyl-[acp]. (3R)-3-Hydroxypalmitoyl-[acyl-carrier protein] <=> trans-Hexadec-2-enoyl-[acp] + H2O (R04544, EC 4.2.1.59). Catalysed by 3-hydroxyacyl-[acyl-carrier-protein] dehydratase: fabZ.
(28) trans-Hexadec-2-enoyl-[acp] <=> Hexadecanoyl-[acp]. Hexadecanoyl-[acp] + NAD+ <=> trans-Hexadec-2-enoyl-[acp] + NADH + H+ (R04969, EC 1.3.1.9). Catalysed by enoyl-[acyl-carrier protein] reductase I: fabI. Alternatively: Hexadecanoyl-[acp] + NADP+ <=> trans-Hexadec-2-enoyl-[acp] + NADPH + H+ (R04970, EC 1.3.1.10). Catalysed by enoyl-[acyl-carrier protein] reductase I: fabI.

Fatty acid biosynthesis, initiation (module M00082, complete in this genome)
(1) Acetyl-CoA <=> Malonyl-CoA. ATP + Acetyl-CoA + HCO3- <=> ADP + Orthophosphate + Malonyl-CoA (R00742, EC 6.4.1.2). Catalysed by acetyl-CoA carboxylase, biotin carboxylase subunit: accC (P0S91_19230); acetyl-CoA carboxylase carboxyl transferase subunit alpha: P0S91_16980; acetyl-CoA carboxylase carboxyl transferase subunit beta: accD (P0S91_22445); acetyl-CoA carboxylase biotin carboxyl carrier protein: accB (P0S91_22965).
(2) Malonyl-CoA => Malonyl-[acyl-carrier protein]. Malonyl-CoA + Acyl-carrier protein <=> CoA + Malonyl-[acyl-carrier protein] (R01626, EC 2.3.1.39). Catalysed by [acyl-carrier-protein] S-malonyltransferase: fabD (P0S91_09705).
(3) From the substrate of step 1: Acetyl-CoA => Acetyl-[acyl-carrier protein]. Reaction R01624. No gene is listed for this step.
(4) Acetyl-[acyl-carrier protein] + Malonyl-[acyl-carrier protein] => Acetoacetyl-[acp]. Reaction R04355 (P0S91_22100, fabF), as in step 1 of module M00083.
  Alternative to steps 3-4: Acetyl-CoA + Malonyl-[acyl-carrier protein] => Acetoacetyl-[acp]. Acetyl-CoA + Malonyl-[acyl-carrier protein] <=> Acetoacetyl-[acp] + CoA + CO2 (R10707, EC 2.3.1.180). Catalysed by 3-oxoacyl-[acyl-carrier-protein] synthase III: P0S91_09710.

Further reactions
  Hexadecanoic acid => Palmitoyl-CoA. ATP + Hexadecanoic acid + CoA <=> AMP + Palmitoyl-CoA + Diphosphate (R01280, EC 6.2.1.3). Catalysed by long-chain-fatty-acid---CoA ligase: P0S91_18445, P0S91_24650, P0S91_05815.
  Acyl-[acyl-carrier protein] + Malonyl-[acyl-carrier protein] => 3-Oxoacyl-[acyl-carrier protein]. Acyl-[acyl-carrier protein] + Malonyl-[acyl-carrier protein] <=> 3-Oxoacyl-[acyl-carrier protein] + CO2 + Acyl-carrier protein (R02768, EC 2.3.1.179). Catalysed by 3-oxoacyl-[acyl-carrier-protein] synthase II: P0S91_22100, fabF.
  3-Oxoacyl-[acyl-carrier protein] <=> (3R)-3-Hydroxyacyl-[acyl-carrier protein]. (3R)-3-Hydroxyacyl-[acyl-carrier protein] + NADP+ <=> 3-Oxoacyl-[acyl-carrier protein] + NADPH + H+ (R02767, EC 1.1.1.100). Catalysed by 3-oxoacyl-[acyl-carrier protein] reductase: P0S91_08310, P0S91_13010, fabG, P0S91_20035, P0S91_06320, P0S91_07305.
  (3R)-3-Hydroxyacyl-[acyl-carrier protein] <=> trans-2,3-Dehydroacyl-[acyl-carrier protein]. (3R)-3-Hydroxyacyl-[acyl-carrier protein] <=> trans-2,3-Dehydroacyl-[acyl-carrier protein] + H2O (R10208, EC 4.2.1.59). Catalysed by 3-hydroxyacyl-[acyl-carrier-protein] dehydratase: fabZ.
  trans-2,3-Dehydroacyl-[acyl-carrier protein] <=> Acyl-[acyl-carrier protein]. Acyl-[acyl-carrier protein] + NAD+ <=> trans-2,3-Dehydroacyl-[acyl-carrier protein] + NADH + H+ (R01403, EC 1.3.1.9). Catalysed by enoyl-[acyl-carrier protein] reductase I: fabI.
  trans-2,3-Dehydroacyl-[acyl-carrier protein] <=> Acyl-[acyl-carrier protein]. Acyl-[acyl-carrier protein] + NADP+ <=> trans-2,3-Dehydroacyl-[acyl-carrier protein] + NADPH + H+ (R01404, EC 1.3.1.10). Catalysed by enoyl-[acyl-carrier protein] reductase I: fabI.
  Hexadecanoyl-[acp] + Malonyl-[acyl-carrier protein] => 3-Oxostearoyl-[acp]. Hexadecanoyl-[acp] + Malonyl-[acyl-carrier protein] <=> 3-Oxostearoyl-[acp] + Acyl-carrier protein + CO2 (R07762, EC 2.3.1.179). Catalysed by 3-oxoacyl-[acyl-carrier-protein] synthase II: P0S91_22100, fabF.
  3-Oxostearoyl-[acp] <=> (3R)-3-Hydroxyoctadecanoyl-[acyl-carrier protein]. 3-Oxostearoyl-[acp] + NADPH + H+ <=> (3R)-3-Hydroxyoctadecanoyl-[acyl-carrier protein] + NADP+ (R07763, EC 1.1.1.100). Catalysed by 3-oxoacyl-[acyl-carrier protein] reductase: P0S91_08310, P0S91_13010, fabG, P0S91_20035, P0S91_06320, P0S91_07305.
  (3R)-3-Hydroxyoctadecanoyl-[acyl-carrier protein] <=> (2E)-Octadecenoyl-[acp]. (3R)-3-Hydroxyoctadecanoyl-[acyl-carrier protein] <=> (2E)-Octadecenoyl-[acp] + H2O (R07764, EC 2.3.1.-, 4.2.1.-). Catalysed by 3-hydroxyacyl-[acyl-carrier-protein] dehydratase: fabZ.
  (2E)-Octadecenoyl-[acp] <=> Octadecanoyl-[acyl-carrier protein]. (2E)-Octadecenoyl-[acp] + NADH + H+ <=> Octadecanoyl-[acyl-carrier protein] + NAD+ (R07765, EC 1.3.1.9). Catalysed by enoyl-[acyl-carrier protein] reductase I: fabI.
  Long-chain fatty acid => Long-chain acyl-CoA. ATP + Long-chain fatty acid + CoA <=> AMP + Diphosphate + Long-chain acyl-CoA (R00390, EC 6.2.1.3). Catalysed by long-chain-fatty-acid---CoA ligase: P0S91_18445, P0S91_24650, P0S91_05815.

Compounds on the reference map, across all species
Acetyl-CoA; Malonyl-CoA; Palmitoyl-CoA; Acyl-[acyl-carrier protein]; Acyl-carrier protein; Hexadecanoic acid; Malonate; Long-chain fatty acid; 3-Oxoacyl-[acyl-carrier protein]; trans-2,3-Dehydroacyl-[acyl-carrier protein]; (9Z)-Octadecenoic acid; Oleoyl-[acyl-carrier protein]; Malonyl-[acyl-carrier protein]; (3R)-3-Hydroxyacyl-[acyl-carrier protein]; Octadecanoic acid; Decanoic acid; Dodecanoic acid; Long-chain acyl-CoA; Acetyl-[acyl-carrier protein]; Octadecanoyl-[acyl-carrier protein]; cis-Dec-3-enoyl-[acp]; But-2-enoyl-[acyl-carrier protein]; (3R)-3-Hydroxybutanoyl-[acyl-carrier protein]; (3R)-3-Hydroxydecanoyl-[acyl-carrier protein]; (3R)-3-Hydroxyoctanoyl-[acyl-carrier protein]; (3R)-3-Hydroxypalmitoyl-[acyl-carrier protein]; (3R)-3-Hydroxytetradecanoyl-[acyl-carrier protein]; Dodecanoyl-[acyl-carrier protein]; Acetoacetyl-[acp]; Butyryl-[acp]; 3-Oxohexanoyl-[acp]; (3R)-3-Hydroxyhexanoyl-[acyl-carrier protein]; trans-Hex-2-enoyl-[acp]; Hexanoyl-[acp]; 3-Oxooctanoyl-[acp]; trans-Oct-2-enoyl-[acp]; Octanoyl-[acp]; 3-Oxodecanoyl-[acp]; trans-Dec-2-enoyl-[acp]; Decanoyl-[acp]; 3-Oxododecanoyl-[acp]; (3R)-3-Hydroxydodecanoyl-[acyl-carrier protein]; trans-Dodec-2-enoyl-[acp]; 3-Oxotetradecanoyl-[acp]; trans-Tetradec-2-enoyl-[acp]; Tetradecanoyl-[acp]; 3-Oxohexadecanoyl-[acp]; trans-Hexadec-2-enoyl-[acp]; Hexadecanoyl-[acp]; Octanoic acid; Tetradecanoic acid; (9Z)-Hexadecenoic acid; 3-Oxostearoyl-[acp]; (3R)-3-Hydroxyoctadecanoyl-[acyl-carrier protein]; (2E)-Octadecenoyl-[acp]; Hexadecenoyl-[acyl-carrier protein]; Long-chain acyl-[acyl-carrier protein]; n-7 Unsaturated acyl-[acyl-carrier protein]

Modules complete in this genome
  beta-Oxidation, acyl-CoA synthesis (M00086)
  Fatty acid biosynthesis, initiation (M00082)
  Fatty acid biosynthesis, elongation (M00083)

Related pathways
  Citrate cycle (TCA cycle); Fatty acid degradation; beta-Alanine metabolism; Glycerolipid metabolism; Glycerophospholipid metabolism; Pyruvate metabolism; Lipoic acid metabolism
